A KEGG organism pathway
Organism: Nitrosopumilus zosterae (Prokaryotes > Archaea > Nitrososphaerota > Nitrosopumilus)
Projected from a reference pathway through KEGG orthologs, so not all of it need apply to this organism.

[Genes]
- NZOSNM25_000281: DHH family phosphoesterase [K07462; EC 3.1.-.-]
- NZOSNM25_000291: DNA adenine methylase [K06223; EC 2.1.1.72]
- NZOSNM25_000052: proliferating cell nuclear antigen (pcna) [K04802]
- NZOSNM25_000837: ATP-dependent DNA ligase [K10747; EC 6.5.1.1, 6.5.1.6, 6.5.1.7]

The pathway described above: Mismatch repair - Nitrosopumilus zosterae
KEGG pathway nzt03430
Class: Genetic Information Processing > Replication and repair
